Phenylalanine metabolism - Brasilonema octagenarum
KEGG pathway box00360
Organism: Brasilonema octagenarum (Prokaryotes > Bacteria > Cyanobacteriota > Brasilonema)
The steps and any description are KEGG's general ones. This genome's genes are matched to them by orthology.
Only part of this genome's gene assignments is listed here.
Class: Metabolism > Amino acid metabolism

## Reactions
- Phenylpyruvate <=> L-Phenylalanine. L-Phenylalanine + 2-Oxoglutarate <=> Phenylpyruvate + L-Glutamate (R00694, EC 2.6.1.9). Catalysed by histidinol-phosphate aminotransferase: hisC (DP113_12295).
- Phenylpyruvate <=> 2-Hydroxy-3-phenylpropenoate (R01378, EC 5.3.2.1). Catalysed by phenylpyruvate tautomerase: DP113_05300.
- L-Phenylalanine => 2-Phenylacetamide. L-Phenylalanine + Oxygen <=> 2-Phenylacetamide + CO2 (R00698, EC 1.11.1.21). Catalysed by catalase-peroxidase: katG (DP113_11005).
